MapMan bin: Co-factor and vitamine metabolism > folate & vitamine K > vitamine K
Species: Physcomitrium patens
Database: MapMan bin assignment (MapMan 3, cosmoss V1.6)
Identifier: 18.5.2
Parent bin: Co-factor and vitamine metabolism > folate & vitamine K
Child terms with annotated genes: Co-factor and vitamine metabolism > folate & vitamine K > vitamine K > naphthoate synthase (1)

Genes assigned to this bin (2):
- Pp1s169_113V6.1
- Pp1s24_7V6.1

Further genes annotated to more specific terms (1):
Pp1s174_47V6.1
